# Pbr012357.1 targets

Organism: Pyrus bretschneideri
Source: PlantRegMap
Method: promoter motif matches that lie in conserved elements or pass the FunTFBS conservation filter

Targets with a functional binding site (FunTFBS) (3):
Pbr035360.1, Pbr039105.1, Pbr019135.1

Targets with a motif in a conserved element (18):
Pbr000538.1, Pbr001227.1, Pbr004710.1, Pbr004807.1, Pbr007147.1, Pbr009637.1, Pbr011212.1, Pbr012311.1, Pbr013246.1, Pbr018713.2, Pbr019090.1, Pbr023221.1, Pbr023819.1, Pbr024486.1, Pbr024662.1, Pbr032689.1, Pbr033308.1, Pbr036011.1
